Pyridoxine 5'-phosphate biosynthesis in Crassostrea virginica

Class: Cofactor biosynthesis. Proteins placed by automatic annotation (unreviewed entries).

Sub-pathway: pyridoxine 5'-phosphate from D-erythrose 4-phosphate
Step 3 of 5: phosphoserine transaminase (EC 2.6.1.52). Genes: LOC111116065 (A0A8B8C589)
  O-phospho-L-serine + 2-oxoglutarate = 3-phosphooxypyruvate + L-glutamate [RHEA:14329]
  4-(phosphooxy)-L-threonine + 2-oxoglutarate = (R)-3-hydroxy-2-oxo-4-phosphooxybutanoate + L-glutamate [RHEA:16573]
Step 3 of 5: phosphoserine transaminase (EC 2.6.1.52). Genes: LOC111115125 (A0A8B8C1C3)
  4-(phosphooxy)-L-threonine + 2-oxoglutarate = (R)-3-hydroxy-2-oxo-4-phosphooxybutanoate + L-glutamate [RHEA:16573]
  O-phospho-L-serine + 2-oxoglutarate = 3-phosphooxypyruvate + L-glutamate [RHEA:14329]
